Arginine and proline metabolism in Lachancea fermentati
Subsystem of ecModel_batch_curated (Yeast-Species-GEMs, ec_Lachancea_fermentati_GEM), a genome-scale metabolic model of Lachancea fermentati. It holds 41 reactions and 18 genes.

1. aldehyde dehydrogenase (acetylaldehyde, NAD) (r_0174), EC 1.2.1.5
   acetaldehyde + H2O + NAD → acetate + 2 H+ + NADH  (mitochondrion)
   Genes: A0A1G4MIB6_LACFM or A0A1G4MIB6_LACFM or A0A1G4M7Q9_LACFM or A0A1G4MC91_LACFM

2. aldehyde dehydrogenase (acetylaldehyde, NADP) (r_0175), EC 1.2.1.5
   acetaldehyde + H2O + NADP(+) → acetate + 2 H+ + NADPH  (mitochondrion)
   Genes: A0A1G4MIB6_LACFM or A0A1G4MIB6_LACFM or A0A1G4M7Q9_LACFM or A0A1G4MC91_LACFM

3. aldehyde dehydrogenase (indole-3-acetaldehyde, NAD) (r_0176), EC 1.2.1.5
   H2O + indol-3-ylacetaldehyde + NAD → 2 H+ + indole-3-acetate + NADH  (mitochondrion)
   Genes: A0A1G4MIB6_LACFM or A0A1G4MIB6_LACFM or A0A1G4M7Q9_LACFM or A0A1G4MC91_LACFM

4. aldehyde dehydrogenase (indole-3-acetaldehyde, NADP) (r_0178), EC 1.2.1.5
   H2O + indol-3-ylacetaldehyde + NADP(+) → 2 H+ + indole-3-acetate + NADPH  (mitochondrion)
   Genes: A0A1G4MIB6_LACFM or A0A1G4MIB6_LACFM or A0A1G4M7Q9_LACFM or A0A1G4MC91_LACFM

5. Aminobutyraldehyde dehydrogenase (r_0201), EC 1.2.1.5
   4-aminobutanal + H2O + NAD → gamma-aminobutyrate + 2 H+ + NADH  (mitochondrion)
   Genes: A0A1G4MIB6_LACFM or A0A1G4MIB6_LACFM or A0A1G4M7Q9_LACFM or A0A1G4MC91_LACFM

6. cytosine deaminase (r_0318), EC 3.5.4.1
   cytosine + H+ + H2O → ammonium + uracil  (cytoplasm)
   Genes: A0A1G4MBJ1_LACFM

7. poylamine oxidase (r_0936), EC 1.5.3.17
   H2O + N(1)-acetylspermine + oxygen → 3-aminopropanal + hydrogen peroxide + N(1)-acetylspermidine  (cytoplasm)
   Genes: A0A1G4MKW2_LACFM

8. polyamine oxidase (r_0929), EC 1.5.3.17
   H2O + N(1)-acetylspermidine + oxygen → 3-aminopropanal + hydrogen peroxide + N-acetylputrescine  (cytoplasm)
   Genes: A0A1G4MKW2_LACFM

9. adenosylmethionine decarboxylase (No1) (r_0145No1)
   H+ + S-adenosyl-L-methionine + 0.0001634 prot_A0A1G4MIE3 → CO2 + S-adenosylmethioninamine  (cytoplasm)
   Genes: A0A1G4MIE3_LACFM

10. spermidine synthase (r_1001), EC 2.5.1.16
   putrescine + S-adenosylmethioninamine → 5'-S-methyl-5'-thioadenosine + H+ + spermidine  (cytoplasm)
   Genes: A0A1G4MBY0_LACFM

11. spermine synthase (r_1002), EC 2.5.1.22
   S-adenosylmethioninamine + spermidine → 5'-S-methyl-5'-thioadenosine + H+ + spermine  (cytoplasm)
   Genes: A0A1G4MJV3_LACFM

12. poylamine oxidase (r_0937), EC 1.5.3.17
   H2O + oxygen + spermine → 3-aminopropanal + hydrogen peroxide + spermidine  (cytoplasm)
   Genes: A0A1G4MKW2_LACFM

13. arginase (No1) (r_0206No1)
   H2O + L-arginine + 5.1728e-07 prot_A0A1G4M6J0 → ornithine + urea  (cytoplasm)
   Genes: A0A1G4M6J0_LACFM

14. ornithine decarboxylase (r_0817), EC 4.1.1.17
   H+ + ornithine → CO2 + putrescine  (cytoplasm)
   Genes: A0A1G4MDF2_LACFM

15. ornithine transaminase (No1) (r_0819No1)
   2-oxoglutarate + ornithine + 6.4599e-05 prot_A0A1G4M752 → L-glutamate + L-glutamic 5-semialdehyde  (cytoplasm)
   Genes: A0A1G4M752_LACFM

16. glutamate 5-kinase (r_0468), EC 2.7.2.11
   ATP + L-glutamate → ADP + L-gamma-glutamyl phosphate  (cytoplasm)
   Genes: A0A1G4MFX4_LACFM

17. glutamate-5-semialdehyde dehydrogenase (r_0473), EC 1.2.1.41
   H+ + L-gamma-glutamyl phosphate + NADPH → L-glutamic 5-semialdehyde + NADP(+) + phosphate  (cytoplasm)
   Genes: A0A1G4MC04_LACFM

18. aldehyde dehydrogenase (acetaldehyde, NADP) (r_0173), EC 1.2.1.4
   acetaldehyde + H2O + NADP(+) → acetate + 2 H+ + NADPH  (cytoplasm)
   Genes: A0A1G4MIB6_LACFM or A0A1G4MIB6_LACFM or A0A1G4M7Q9_LACFM or A0A1G4MC91_LACFM

19. aldehyde dehydrogenase (indole-3-acetaldehyde, NADP) (r_0177), EC 1.2.1.4
   H2O + indol-3-ylacetaldehyde + NADP(+) → 2 H+ + indole-3-acetate + NADPH  (cytoplasm)
   Genes: A0A1G4MIB6_LACFM or A0A1G4MIB6_LACFM or A0A1G4M7Q9_LACFM or A0A1G4MC91_LACFM

20. aspartate transaminase (reversible) (arm) (arm_r_0216_REV)
   L-glutamate + oxaloacetate → pmet_r_0216_REV  (cytoplasm)
   Genes: A0A1G4MA93_LACFM or A0A1G4MEY4_LACFM

21. aspartate transaminase (reversible) (No1) (r_0216_REVNo1)
   4.8393e-07 prot_A0A1G4MA93 + pmet_r_0216_REV → 2-oxoglutarate + L-aspartate  (cytoplasm)
   Genes: A0A1G4MA93_LACFM

22. aspartate transaminase (arm) (arm_r_0216)
   2-oxoglutarate + L-aspartate → pmet_r_0216  (cytoplasm)
   Genes: A0A1G4MA93_LACFM or A0A1G4MEY4_LACFM

23. aspartate transaminase (No1) (r_0216No1)
   pmet_r_0216 + 8.6266e-07 prot_A0A1G4MA93 → L-glutamate + oxaloacetate  (cytoplasm)
   Genes: A0A1G4MA93_LACFM

24. aspartate transaminase (No2) (r_0216No2)
   pmet_r_0216 + 8.6266e-07 prot_A0A1G4MEY4 → L-glutamate + oxaloacetate  (cytoplasm)
   Genes: A0A1G4MEY4_LACFM

25. L-erythro-4-hydroxyglutamate:2-oxoglutarate aminotransferase (No1) (r_0681No1)
   2-oxoglutarate + erythro-4-hydroxy-L-glutamic acid + 8.6266e-07 prot_A0A1G4MA93 → 4-hydroxy-2-oxoglutarate + L-glutamate  (cytoplasm)
   Genes: A0A1G4MA93_LACFM

26. aspartate transaminase (reversible) (No2) (r_0216_REVNo2)
   4.8393e-07 prot_A0A1G4MEY4 + pmet_r_0216_REV → 2-oxoglutarate + L-aspartate  (cytoplasm)
   Genes: A0A1G4MEY4_LACFM

27. L-hydroxyproline reductase (NADP) (No1) (r_0687No1)
   1-pyrroline-3-hydroxy-5-carboxylic acid + 2 H+ + NADPH + 4.0026e-07 prot_A0A1G4MIQ4 → L-proline + NADP(+)  (cytoplasm)
   Genes: A0A1G4MIQ4_LACFM

28. proline oxidase (NAD) (No1) (r_0940No1)
   FAD [mitochondrion] + L-proline [mitochondrion] + 0.00015319 prot_A0A1G4MJV8 [cytoplasm] → 1-pyrroline-5-carboxylate [mitochondrion] + FADH2 [mitochondrion]
   Genes: A0A1G4MJV8_LACFM

29. 1-pyrroline-5-carboxylate dehydrogenase (No1) (r_0012No1)
   1-pyrroline-5-carboxylate [mitochondrion] + 2 H2O [mitochondrion] + NAD [mitochondrion] + 0.00018519 prot_A0A1G4MG32 [cytoplasm] → H+ [mitochondrion] + L-glutamate [mitochondrion] + NADH [mitochondrion]
   Genes: A0A1G4MG32_LACFM

30. aspartate transaminase (No1) (r_0217No1)
   L-glutamate [mitochondrion] + oxaloacetate [mitochondrion] + 4.8393e-07 prot_A0A1G4MEY4 [cytoplasm] → 2-oxoglutarate [mitochondrion] + L-aspartate [mitochondrion]
   Genes: A0A1G4MEY4_LACFM

31. L-erythro-4-hydroxyglutamate:2-oxoglutarate aminotransferase (No1) (r_0682No1)
   2-oxoglutarate [mitochondrion] + erythro-4-hydroxy-L-glutamic acid [mitochondrion] + 8.6266e-07 prot_A0A1G4MEY4 [cytoplasm] → 4-hydroxy-2-oxoglutarate [mitochondrion] + L-glutamate [mitochondrion]
   Genes: A0A1G4MEY4_LACFM

32. 1-pyrroline-5-carboxylate dehydrogenase (reversible) (No1) (r_0012_REVNo1)
   H+ [mitochondrion] + L-glutamate [mitochondrion] + NADH [mitochondrion] + 0.00018519 prot_A0A1G4MG32 [cytoplasm] → 1-pyrroline-5-carboxylate [mitochondrion] + 2 H2O [mitochondrion] + NAD [mitochondrion]
   Genes: A0A1G4MG32_LACFM

33. pyrroline-5-carboxylate reductase (No1) (r_0957No1)
   1-pyrroline-5-carboxylate + 2 H+ + NADPH + 4.0026e-07 prot_A0A1G4MIQ4 → L-proline + NADP(+)  (cytoplasm)
   Genes: A0A1G4MIQ4_LACFM

34. aspartate transaminase (No1) (r_0218No1)
   2-oxoglutarate [peroxisome] + L-aspartate [peroxisome] + 8.6266e-07 prot_A0A1G4MA93 [cytoplasm] → L-glutamate [peroxisome] + oxaloacetate [peroxisome]
   Genes: A0A1G4MA93_LACFM

35. tyrosine transaminase (No1) (r_1065No1)
   3-(4-hydroxyphenyl)pyruvate [peroxisome] + L-glutamate [peroxisome] + 1.9841e-05 prot_A0A1G4MA93 [cytoplasm] → 2-oxoglutarate [peroxisome] + L-tyrosine [peroxisome]
   Genes: A0A1G4MA93_LACFM

36. L-erythro-4-hydroxyglutamate:2-oxoglutarate aminotransferase (No1) (r_0683No1)
   2-oxoglutarate [peroxisome] + erythro-4-hydroxy-L-glutamic acid [peroxisome] + 8.6266e-07 prot_A0A1G4MA93 [cytoplasm] → 4-hydroxy-2-oxoglutarate [peroxisome] + L-glutamate [peroxisome]
   Genes: A0A1G4MA93_LACFM

37. aspartate transaminase (reversible) (No1) (r_0218_REVNo1)
   L-glutamate [peroxisome] + oxaloacetate [peroxisome] + 4.8393e-07 prot_A0A1G4MA93 [cytoplasm] → 2-oxoglutarate [peroxisome] + L-aspartate [peroxisome]
   Genes: A0A1G4MA93_LACFM

38. L-1-pyrroline-3-hydroxy-5-carboxylate dehydrogenase (No1) (r_0672No1)
   1-pyrroline-3-hydroxy-5-carboxylic acid [mitochondrion] + 2 H2O [mitochondrion] + NAD [mitochondrion] + 0.00018519 prot_A0A1G4MG32 [cytoplasm] → erythro-4-hydroxy-L-glutamic acid [mitochondrion] + H+ [mitochondrion] + NADH [mitochondrion]
   Genes: A0A1G4MG32_LACFM

39. L-1-pyrroline-3-hydroxy-5-carboxylate dehydrogenase (reversible) (No1) (r_0672_REVNo1)
   erythro-4-hydroxy-L-glutamic acid [mitochondrion] + H+ [mitochondrion] + NADH [mitochondrion] + 0.00018519 prot_A0A1G4MG32 [cytoplasm] → 1-pyrroline-3-hydroxy-5-carboxylic acid [mitochondrion] + 2 H2O [mitochondrion] + NAD [mitochondrion]
   Genes: A0A1G4MG32_LACFM

40. L-4-hydroxyglutamate semialdehyde dehydrogenase (reversible) (No1) (r_0673_REVNo1)
   erythro-4-hydroxy-L-glutamic acid [mitochondrion] + 2 H+ [mitochondrion] + NADH [mitochondrion] + 0.00018519 prot_A0A1G4MG32 [cytoplasm] → H2O [mitochondrion] + L-4-hydroxyglutamic semialdehyde [mitochondrion] + NAD [mitochondrion]
   Genes: A0A1G4MG32_LACFM

41. L-4-hydroxyglutamate semialdehyde dehydrogenase (No1) (r_0673No1)
   H2O [mitochondrion] + L-4-hydroxyglutamic semialdehyde [mitochondrion] + NAD [mitochondrion] + 0.00018519 prot_A0A1G4MG32 [cytoplasm] → erythro-4-hydroxy-L-glutamic acid [mitochondrion] + 2 H+ [mitochondrion] + NADH [mitochondrion]
   Genes: A0A1G4MG32_LACFM